Chorismate biosynthesis in Pontibacter actiniarum

Class: Metabolic intermediate biosynthesis. Proteins placed by automatic annotation (unreviewed entries).

Sub-pathway: chorismate from D-erythrose 4-phosphate and phosphoenolpyruvate
Step 3 of 7: 3-dehydroquinate dehydratase (EC 4.2.1.10). Genes: aroQ (CA264_00845, A0A1X9YMN7)
  3-dehydroquinate = 3-dehydroshikimate + H2O [RHEA:21096]
Step 5 of 7: shikimate kinase (EC 2.7.1.71). Genes: aroK (CA264_15995, A0A1X9YVF4)
  shikimate + ATP = 3-phosphoshikimate + ADP + H(+) [RHEA:13121]
Step 6 of 7: 3-phosphoshikimate 1-carboxyvinyltransferase (EC 2.5.1.19). Genes: aroA (CA264_13100, A0A1X9YTQ6)
  3-phosphoshikimate + phosphoenolpyruvate = 5-O-(1-carboxyvinyl)-3-phosphoshikimate + phosphate [RHEA:21256]
Step 7 of 7: chorismate synthase (EC 4.2.3.5). Genes: aroC (CA264_19835, A0A1X9YXF5)
  5-O-(1-carboxyvinyl)-3-phosphoshikimate = chorismate + phosphate [RHEA:21020]
